A KEGG organism pathway
Organism: Aquipseudomonas alcaligenes (Prokaryotes > Bacteria > other Gammaproteobacteria > Aquipseudomonas)
Projected from a reference pathway through KEGG orthologs, so not all of it need apply to this organism.
Only part of this genome's gene assignments is listed here.

Reaction sequence 1 (genes listed for only part of it)
1. Triacylglycerol => 1,2-Diacyl-sn-glycerol. Triacylglycerol + H2O <=> 1,2-Diacyl-sn-glycerol + Fatty acid (R02250, EC 3.1.1.3). Catalysed by triacylglycerol lipase: A0T30_00790, A0T30_10760, A0T30_12125.
2. 1,2-Diacyl-sn-glycerol => 1-Acylglycerol. 1,2-Diacyl-sn-glycerol + H2O <=> 1-Acylglycerol + Fatty acid (R02687, EC 3.1.1.3). Catalysed by triacylglycerol lipase: A0T30_00790, A0T30_10760, A0T30_12125.
3. 1-Acylglycerol => Glycerol. Reaction R01351.

Further reactions
  sn-Glycerol 3-phosphate => 1-Acyl-sn-glycerol 3-phosphate. sn-Glycerol 3-phosphate + Acyl-CoA <=> 1-Acyl-sn-glycerol 3-phosphate + CoA (R00851, EC 2.3.1.15). Catalysed by glycerol-3-phosphate O-acyltransferase: A0T30_07215.
  1-Acyl-sn-glycerol 3-phosphate => Phosphatidate. Phosphatidate + CoA <=> 1-Acyl-sn-glycerol 3-phosphate + Acyl-CoA (R02241, EC 2.3.1.51). Catalysed by 1-acyl-sn-glycerol-3-phosphate acyltransferase: A0T30_02055, A0T30_08630, A0T30_14070.
  Glycerol => sn-Glycerol 3-phosphate. ATP + Glycerol <=> ADP + sn-Glycerol 3-phosphate (R00847, EC 2.7.1.30). Catalysed by glycerol kinase: A0T30_15675.
  Acyl phosphate + sn-Glycerol 3-phosphate => 1-Acyl-sn-glycerol 3-phosphate. Acyl phosphate + sn-Glycerol 3-phosphate <=> 1-Acyl-sn-glycerol 3-phosphate + Orthophosphate (R12241, EC 2.3.1.275). Catalysed by acyl phosphate:glycerol-3-phosphate acyltransferase: A0T30_20145.
  1,2-Diacyl-sn-glycerol => Phosphatidate. ATP + 1,2-Diacyl-sn-glycerol <=> ADP + Phosphatidate (R02240, EC 2.7.1.107). Catalysed by diacylglycerol kinase (ATP): A0T30_17000.
  1,2-Diacyl-sn-glycerol => 1,2-Diacyl-3-alpha-D-glucosyl-sn-glycerol. UDP-glucose + 1,2-Diacyl-sn-glycerol <=> UDP + 1,2-Diacyl-3-alpha-D-glucosyl-sn-glycerol (R10850, EC 2.4.1.337). Catalysed by 1,2-diacylglycerol 3-alpha-glucosyltransferase/glucuronosyltransferase: A0T30_15345.
  D-Glycerate => 2-Phospho-D-glycerate. D-Glycerate + ATP <=> 2-Phospho-D-glycerate + ADP (R08572, EC 2.7.1.165). Catalysed by glycerate 2-kinase: A0T30_09155.
  Glycerol <=> D-Glyceraldehyde. Glycerol + NADP+ <=> D-Glyceraldehyde + NADPH + H+ (R01041, EC 1.1.1.2). Catalysed by alcohol dehydrogenase (NADP+): A0T30_17665.
  Acyl-[acyl-carrier protein] => Acyl phosphate. Acyl-[acyl-carrier protein] + Orthophosphate <=> Acyl phosphate + Acyl-carrier protein (R12240, EC 2.3.1.274). Catalysed by phosphate acyltransferase: A0T30_14285.

This pathway is Glycerolipid metabolism - Aquipseudomonas alcaligenes.
KEGG pathway palc00561
Class: Metabolism > Lipid metabolism
